A KEGG organism pathway
Organism: Thermosphaera aggregans (Prokaryotes > Archaea > Thermoproteota > Thermosphaera)
The steps and any description are KEGG's general ones. This genome's genes are matched to them by orthology.

[Reactions]
- L-Tyrosine <=> 3-(4-Hydroxyphenyl)pyruvate. L-Tyrosine + 2-Oxoglutarate <=> 3-(4-Hydroxyphenyl)pyruvate + L-Glutamate (R00734, EC 2.6.1.1). Catalysed by aspartate aminotransferase: Tagg_0668.
- L-Tyrosine => Tyramine. L-Tyrosine <=> Tyramine + CO2 (R00736, EC 4.1.1.25). Catalysed by tyrosine decarboxylase / aspartate 1-decarboxylase: Tagg_0191.
- 3,4-Dihydroxyphenylethyleneglycol <=> 3,4-Dihydroxymandelaldehyde. 3,4-Dihydroxyphenylethyleneglycol + NAD+ <=> 3,4-Dihydroxymandelaldehyde + NADH + H+ (R04880, EC 1.1.1.1). Catalysed by alcohol dehydrogenase, propanol-preferring: Tagg_0918.

[Compounds on the reference map, across all species]
Pyruvate; Succinate; L-Tyrosine; Fumarate; Phenol; Acetoacetate; Succinate semialdehyde; 3,4-Dihydroxy-L-phenylalanine; Tyramine; Hydroquinone; Homogentisate; L-Noradrenaline; 2,5-Dihydroxybenzoate; 4-Hydroxyphenylacetate; L-Adrenaline; 4-Coumarate; Dopaquinone; 4-Maleylacetoacetate; 3,5-Diiodo-L-tyrosine; 4-Fumarylacetoacetate; 3,4-Dihydroxyphenylacetate; 3-(4-Hydroxyphenyl)pyruvate; Maleic acid; L-Dopachrome; Thyroxine; Rosmarinate; Maleylpyruvate; N-Methyltyramine; Triiodothyronine; 3-Fumarylpyruvate; 3-Iodo-L-tyrosine; 2-Oxohept-3-enedioate; 4-Chlorophenylacetate; Dopamine; 4-Hydroxyphenylacetaldehyde; (R)-3-(4-Hydroxyphenyl)lactate; 3,4-Dihydroxyphenylacetaldehyde; 3-(3,4-Dihydroxyphenyl)pyruvate; 5-Carboxy-2-oxohept-3-enedioate; 5,6-Dihydroxyindole-2-carboxylate; 5-Carboxymethyl-2-hydroxymuconate; 3-Amino-3-(4-hydroxyphenyl)propanoate; 2-Hydroxy-5-carboxymethylmuconate semialdehyde; 4-(L-Alanin-3-yl)-2-hydroxy-cis,cis-muconate 6-semialdehyde; 5-(L-Alanin-3-yl)-2-hydroxy-cis,cis-muconate 6-semialdehyde; 4-Hydroxyphenylacetyl-CoA; 2-Hydroxy-3-(4-hydroxyphenyl)propenoate; 3,4-Dihydroxyphenylethyleneglycol; 3,4-Dihydroxymandelaldehyde; 5,6-Dihydroxyindole; Indole-5,6-quinone; 3,4-Dihydroxymandelate; 3-Methoxy-4-hydroxyphenylacetaldehyde; Homovanillate; 3-Methoxy-4-hydroxyphenylglycolaldehyde; 3-Methoxy-4-hydroxymandelate; Gentisate aldehyde; 3-Methoxytyramine; L-Metanephrine; L-Normetanephrine; 3-Hydroxyphenylacetate; 3-Methoxy-4-hydroxyphenylethyleneglycol; 4-Hydroxyphenylacetylglutamic acid; p-Hydroxyphenylacetylglycine; 2-Hydroxyhepta-2,4-dienedioate; 2-Carboxy-2,3-dihydro-5,6-dihydroxyindole; 4-Hydroxyphenylethanol; Salidroside; Stizolobate; Stizolobinate; Hordenine; 2,4-Dihydroxyhept-2-enedioate; 3,4-Dihydroxyphenylpropanoate; Cysteinyldopa; Phaeomelanin; Eumelanin; 5,6-Indolequinone-2-carboxylic acid; (R)-3-(3,4-Dihydroxyphenyl)lactate; Atromentin

The pathway described above: Tyrosine metabolism - Thermosphaera aggregans
KEGG pathway tag00350
Class: Metabolism > Amino acid metabolism

[Related pathways]
- Citrate cycle (TCA cycle); Phenylalanine, tyrosine and tryptophan biosynthesis; Pyruvate metabolism; Butanoate metabolism
